Organism: Pantoea latae. Proteins placed by automatic annotation (unreviewed entries).

Sub-pathway: phosphatidate from CDP-diacylglycerol
Step 1 of 1: CDP-diacylglycerol diphosphatase (EC 3.6.1.26). Genes: B2J69_22460 (A0A1V9D7Y8), B2J69_07325 (A0A1V9DM59)
  a CDP-1,2-diacyl-sn-glycerol + H2O = a 1,2-diacyl-sn-glycero-3-phosphate + CMP + 2 H(+) [RHEA:15221]

Pathway: CDP-diacylglycerol degradation (phospholipid metabolism) in Pantoea latae.
